Sulfur relay system - Clostridium hylemonae
KEGG pathway chyl04122
Organism: Clostridium hylemonae (Prokaryotes > Bacteria > Clostridia > Lachnoclostridium)
Derived from the reference map by orthology, which does not show that the pathway is active here.
Class: Genetic Information Processing > Folding, sorting and degradation

Ubiquitin and ubiquitin-like proteins (Ubls) are signalling messengers that control many cellular functions, such as cell proliferation, apoptosis, and DNA repair. It is suggested that Ub-protein modification evolved from prokaryotic sulfurtransfer systems. Molybdenum cofactor (Moco) and thiamin are sulfur-containing cofactors whose biosynthesis includes a key sulfur transfer step that uses unique sulfur carrier proteins, MoaD and ThiS. Ubiquitin, MoaD, and ThiS are all structurally related proteins whose C-termini are activated through adenylation by homologous E1-like enzymes. s2T biosynthesis may share similar chemistry with Moco and thiamin synthesis. In Saccharomyces cerevisiae, Urm1 and Uba4 function as part of a ubl protein conjugation system, though they have sequence homology to bacterial sulfur-transfer enzymes and the ability to function in sulfur transfer.

## Interactions and regulation (reference wiring, genes placed by orthology)
Key: -> activation, -| inhibition, => induced expression, =| repressed expression, --- binding, -+- dissociation, ..> indirect effect, -/- lost interaction, ... state change.
iscS2/iscS1 -> CE91St63_04760 [tusA]
iscS2/iscS1 -> thiI
thiI --- moeB
CE91St63_07300 [thiS] -> moeB

## Genes
iscS2 (CE91St63_16420): cysteine desulfurase IscS [K04487; EC 2.8.1.7]
iscS1 (CE91St63_22890): cysteine desulfurase [K04487; EC 2.8.1.7]
CE91St63_04760: hypothetical protein [K04085; EC 2.8.1.-]
mnmA (CE91St63_16440): tRNA-specific 2-thiouridylase MnmA [K00566; EC 2.8.1.13]
moaA (CE91St63_19390): cyclic pyranopterin monophosphate synthase [K03639; EC 4.1.99.22]
CE91St63_02130: cyclic pyranopterin monophosphate synthase MoaC [K03637; EC 4.6.1.17]
CE91St63_14700: molybdenum cofactor biosynthesis protein [K03831; EC 2.7.7.75]
thiI (CE91St63_22880): putative tRNA sulfurtransferase [K03151; EC 2.8.1.4]
CE91St63_07300: thiamine biosynthesis protein ThiS [K03154]
moeB (CE91St63_07310): thiamine biosynthesis protein ThiF [K03148; EC 2.7.7.73]
